AMP biosynthesis via de novo pathway in Parahaliea aestuarii

Class: Purine metabolism. Proteins placed by automatic annotation (unreviewed entries).

Sub-pathway: AMP from IMP
Step 1 of 2: adenylosuccinate synthase (EC 6.3.4.4). Genes: purA (FVW59_18695, A0A5C8ZL19)
  IMP + L-aspartate + GTP = N(6)-(1,2-dicarboxyethyl)-AMP + GDP + phosphate + 2 H(+) [RHEA:15753]
Step 2 of 2: adenylosuccinate lyase (EC 4.3.2.2). Genes: purB (FVW59_05205, A0A5C8ZXE5)
  N(6)-(1,2-dicarboxyethyl)-AMP = fumarate + AMP [RHEA:16853]
  (2S)-2-[5-amino-1-(5-phospho-beta-D-ribosyl)imidazole-4-carboxamido]succinate = 5-amino-1-(5-phospho-beta-D-ribosyl)imidazole-4-carboxamide + fumarate [RHEA:23920]
